A KEGG organism pathway
Organism: Cetobacterium somerae (Prokaryotes > Bacteria > Fusobacteriota > Cetobacterium)
Projected from a reference pathway through KEGG orthologs, so not all of it need apply to this organism.

[Reaction sequence 1]
1. D-Glucuronate <=> D-Fructuronate (R01482, EC 5.3.1.12). Catalysed by glucuronate isomerase: uxaC (MKD34_00970).
2. D-Fructuronate <=> D-Mannonate. D-Mannonate + NAD+ <=> D-Fructuronate + NADH + H+ (R02454, EC 1.1.1.57). Catalysed by fructuronate reductase: MKD34_00980, MKD34_09680.
3. D-Mannonate <=> 2-Dehydro-3-deoxy-D-gluconate. D-Mannonate <=> 2-Dehydro-3-deoxy-D-gluconate + H2O (R05606, EC 4.2.1.8). Catalysed by mannonate dehydratase: uxuA (MKD34_00975), uxuA (MKD34_09675).
4. 2-Dehydro-3-deoxy-D-gluconate <=> 2-Dehydro-3-deoxy-6-phospho-D-gluconate. ATP + 2-Dehydro-3-deoxy-D-gluconate <=> ADP + 2-Dehydro-3-deoxy-6-phospho-D-gluconate (R01541, EC 2.7.1.45). Catalysed by 2-dehydro-3-deoxygluconokinase: MKD34_00400.
5. 2-Dehydro-3-deoxy-6-phospho-D-gluconate <=> Pyruvate + D-Glyceraldehyde 3-phosphate. 2-Dehydro-3-deoxy-6-phospho-D-gluconate <=> D-Glyceraldehyde 3-phosphate + Pyruvate (R05605, EC 4.1.2.14). Catalysed by 2-dehydro-3-deoxyphosphogluconate aldolase / (4S)-4-hydroxy-2-oxoglutarate aldolase: MKD34_00405.

[Further reactions]
UDP-glucose <=> UDP-glucuronate. UDP-glucose + H2O + 2 NAD+ <=> UDP-glucuronate + 2 NADH + 2 H+ (R00286, EC 1.1.1.22). Catalysed by UDPglucose 6-dehydrogenase: MKD34_11245.
D-Xylulose <=> D-Xylulose 5-phosphate. ATP + D-Xylulose <=> ADP + D-Xylulose 5-phosphate (R01639, EC 2.7.1.17). Catalysed by xylulokinase: xylB (MKD34_04890).
D-Glucose 1-phosphate => UDP-glucose. UTP + D-Glucose 1-phosphate <=> Diphosphate + UDP-glucose (R00289, EC 2.7.7.9). Catalysed by UTP--glucose-1-phosphate uridylyltransferase: galU (MKD34_00885), galU (MKD34_06580).
D-Galacturonate <=> D-Tagaturonate (R01983, EC 5.3.1.12). Catalysed by glucuronate isomerase: uxaC.
L-Xylulose <=> L-Xylulose 1-phosphate. ATP + L-Xylulose <=> ADP + L-Xylulose 1-phosphate (R01902, EC 2.7.1.5). Catalysed by rhamnulokinase: MKD34_10510.
D-Xylose <=> D-Xylulose (R01432, EC 5.3.1.5). Catalysed by xylose isomerase: xylA (MKD34_04910).
5-Dehydro-4-deoxy-D-glucuronate <=> (4S)-4,6-Dihydroxy-2,5-dioxohexanoate (R04383, EC 5.3.1.17). Catalysed by 4-deoxy-L-threo-5-hexosulose-uronate ketol-isomerase: kduI (MKD34_01180).
2-Dehydro-3-deoxy-D-gluconate <=> (4S)-4,6-Dihydroxy-2,5-dioxohexanoate. 2-Dehydro-3-deoxy-D-gluconate + NAD+ <=> (4S)-4,6-Dihydroxy-2,5-dioxohexanoate + NADH + H+ (R01542, EC 1.1.1.127). Catalysed by 2-dehydro-3-deoxy-D-gluconate 5-dehydrogenase: kduD (MKD34_01185).
D-Ribulose 5-phosphate <=> D-Xylulose 5-phosphate (R01529, EC 5.1.3.1). Catalysed by ribulose-phosphate 3-epimerase: rpe (MKD34_05910).
D-Arabinose <=> D-Ribulose (R01577, EC 5.3.1.3). Catalysed by L-fucose/D-arabinose isomerase: MKD34_10480.
D-Ribulose 1-phosphate <=> Glycerone phosphate + Glycolaldehyde (R12696, EC 4.1.2.17). Catalysed by L-fuculose-phosphate aldolase: MKD34_10515.

Name of this pathway: Pentose and glucuronate interconversions - Cetobacterium somerae
KEGG pathway csom00040
Class: Metabolism > Carbohydrate metabolism

[Modules complete in this genome]
Glucuronate degradation, glucuronate => pyruvate + glyceraldehyde-3P (M00061)
